Organism: Bordetella genomosp. 2. Proteins placed by automatic annotation (unreviewed entries).

Sub-pathway: L-alanine and anthranilate from L-kynurenine
Step 1 of 1: kynureninase (EC 3.7.1.3). Genes: kynU (CAL24_20935, A0A261VGV4)
  3-hydroxy-L-kynurenine + H2O = 3-hydroxyanthranilate + L-alanine + H(+) [RHEA:25143]
  L-kynurenine + H2O = anthranilate + L-alanine + H(+) [RHEA:16813]

Pathway: L-kynurenine degradation (amino-acid degradation) in Bordetella genomosp. 2.
